Treponema sp. OMZ 798

Carbohydrate-active enzymes of this genome, by CAZy family (locus or protein name [GenBank protein]).
Taxonomy ID: 2563671
Lineage: cellular organisms; Bacteria; Pseudomonadati; Spirochaetota; Spirochaetia; Treponematales; Treponemataceae; Treponema; unclassified Treponema
Glycoside Hydrolases (GH) in 18 proteins; GlycosylTransferases (GT) in 21 proteins; Carbohydrate-Binding Modules (CBM) in 9 proteins

GH1 (1): E4O07_04180 [UTC79914.1]
GH2 (1): E4O07_04890 [UTC80043.1]
GH3 (2): E4O07_07355 [UTC80492.1]; E4O07_13210 [UTC81525.1]
GH13 (2): E4O07_10290 [UTC81002.1]; E4O07_12745 [UTC81439.1]
GH20 (1): E4O07_04925 [UTC81597.1]
GH23 (1): E4O07_07885 [UTC81622.1]
GH23+CBM50+CBM50 (1): E4O07_02910 [UTC79688.1]
GH29 (1): E4O07_11045 [UTC81134.1]
GH57 (2): E4O07_08015 [UTC80606.1]; E4O07_06430 [UTC80323.1]
GH63 (1): E4O07_08500 [UTC80698.1]
GH77 (1): E4O07_01905 (MalQ) [UTC79509.1]
GH166 (1): E4O07_05425 [UTC80141.1]
GH171 (1): E4O07_03155 [UTC79734.1]
GHnc (1): E4O07_11005 [UTC81128.1]
GT2 (4): E4O07_06220 [UTC80287.1]; E4O07_06260 [UTC80295.1]; E4O07_06250 [UTC80293.1]; E4O07_06285 [UTC80298.1]
GT4 (3): E4O07_05635 [UTC80179.1]; E4O07_06185 [UTC80282.1]; E4O07_11445 [UTC81208.1]
GT5 (1): E4O07_05530 (GlgA) [UTC80159.1]
GT25 (2): E4O07_06215 (fragment) [UTC80286.1]; E4O07_06225 [UTC80288.1]
GT26 (1): E4O07_04220 [UTC79922.1]
GT28 (2): E4O07_03835 (MurG) [UTC79854.1]; E4O07_07290 [UTC80479.1]
GT32 (1): E4O07_06190 [UTC81605.1]
GT35 (1): E4O07_09015 [UTC80777.1]
GT51 (2): E4O07_04845 [UTC80035.1]; E4O07_02940 (PbpC) [UTC79694.1]
GT119 (2): E4O07_06700 (RodA) [UTC80370.1]; E4O07_07455 (FtsW) [UTC80511.1]
GTnc (2): E4O07_04040 [UTC79889.1]; E4O07_04035 [UTC81588.1]
CBM48+GH13 (1): E4O07_12805 (GlgX) [UTC81449.1]
CBM50 (4): E4O07_04855 [UTC80037.1]; E4O07_09345 [UTC80831.1]; E4O07_07890 [UTC80581.1]; E4O07_13180 [UTC81519.1]
CBM50+CBM50 (3): E4O07_02255 [UTC79577.1]; E4O07_06955 [UTC80413.1]; E4O07_00230 [UTC79203.1]